AMP biosynthesis via de novo pathway in Dichotomicrobium thermohalophilum

Class: Purine metabolism. Proteins placed by automatic annotation (unreviewed entries).

Sub-pathway: AMP from IMP
Step 1 of 2: adenylosuccinate synthase (EC 6.3.4.4). Genes: purA (BXY53_0751, A0A397QBS3)
  IMP + L-aspartate + GTP = N(6)-(1,2-dicarboxyethyl)-AMP + GDP + phosphate + 2 H(+) [RHEA:15753]
Step 2 of 2: adenylosuccinate lyase (EC 4.3.2.2). Genes: BXY53_0164 (A0A397QA39)
  (2S)-2-[5-amino-1-(5-phospho-beta-D-ribosyl)imidazole-4-carboxamido]succinate = 5-amino-1-(5-phospho-beta-D-ribosyl)imidazole-4-carboxamide + fumarate [RHEA:23920]
  N(6)-(1,2-dicarboxyethyl)-AMP = fumarate + AMP [RHEA:16853]
